Biosynthesis of unsaturated fatty acids in Streptococcus vaginalis
Subsystem of 2748301.3 (emmamglass/ProbioticsAndWomensHealth), a genome-scale metabolic model of Streptococcus vaginalis. It holds 11 reactions and 5 genes.
The model file names no subsystems; reactions are grouped by the subsystem or pathway that their identifiers have in BiGG, VMH, KEGG or MetaCyc, so a group may be only a fragment of its pathway.
Gene identifiers with a prefix, such as toc:Toce_1057, appear to be sequence matches in KEGG and can belong to other species.

reaction | equation | compartment | EC | gene rule | PMID
rxn07573_c: rxn07573 | 3-Oxostearoyl-CoA + NADPH + H+ <-> 3-Hydroxystearoyl-CoA + NADP | cytosol | 1.1.1.- | toc:Toce_1057 or eti:RSTT_564 or spei:EHW89_02495 or sang:SAIN_0263 | -
rxn11714_c: rxn11714 | (5Z,8Z,11Z,14Z,17Z)-Icosapentaenoyl-CoA + H2O -> Eicosapentaenoic acid + CoA + H+ | cytosol | 3.1.2.2 | sper:EW093_07135 | -
rxn11717_c: rxn11717 | 8,11,14-Icosatrienoyl-CoA + H2O -> 8,11,14-Icosatrienoate + CoA + H+ | cytosol | 3.1.2.2 | sper:EW093_07135 | -
rxn25713_c: Arachidoyl-Coa Hydrolase | Icosanoyl-CoA + H2O -> Arachidic acid + CoA + H+ | cytosol | 3.1.2.2 | sper:EW093_07135 | -
rxn33702_c: Oleoyl-CoA hydrolase | Oleoyl-CoA + H2O -> Oleate + CoA + H+ | cytosol | 3.1.2.-, 3.1.2.2 | sper:EW093_07135 | -
rxn11713_c: rxn11713 | alpha-Linolenoyl-CoA + H2O -> Linolenate + CoA + H+ | cytosol | 3.1.2.2 | sper:EW093_07135 | -
rxn25709_c: Stearoyl-CoA hydrolase | strcoa + H2O -> ocdca + CoA + H+ | cytosol | 3.1.2.2 | sper:EW093_07135 | -
rxn11715_c: rxn11715 | (4Z,7Z,10Z,13Z,16Z,19Z)-Docosahexaenoyl-CoA + H2O -> Docosahexaenoic acid + CoA + H+ | cytosol | 3.1.2.2 | sper:EW093_07135 | -
rxn37686_c: LINOLEOYL-RXN | Linoleoyl-CoA + H2O -> Linoleate + CoA + H+ | cytosol | 3.1.2.-, 3.1.2.2 | sper:EW093_07135 | -
rxn11716_c: rxn11716 | gamma-Linolenoyl-CoA + H2O -> Gamolenic acid + CoA + H+ | cytosol | 3.1.2.2 | sper:EW093_07135 | -
rxn33728_c: R08183 | Arachidonyl-CoA + H2O -> Arachidonate + CoA + H+ | cytosol | 3.1.2.2 | sper:EW093_07135 | -

Genes: toc:Toce_1057, eti:RSTT_564, spei:EHW89_02495, sang:SAIN_0263, sper:EW093_07135